IMP biosynthesis via de novo pathway in Actinomadura latina

Class: Purine metabolism. Proteins placed by automatic annotation (unreviewed entries).

Sub-pathway: IMP from 5-formamido-1-(5-phospho-D-ribosyl)imidazole-4-carboxamide
Step 1 of 1: IMP cyclohydrolase (EC 3.5.4.10); phosphoribosylaminoimidazolecarboxamide formyltransferase (EC 2.1.2.3). Genes: purH (HGB48_18955, A0A846Z543)
  IMP + H2O = 5-formamido-1-(5-phospho-D-ribosyl)imidazole-4-carboxamide [RHEA:18445]
  (6R)-10-formyltetrahydrofolate + 5-amino-1-(5-phospho-beta-D-ribosyl)imidazole-4-carboxamide = 5-formamido-1-(5-phospho-D-ribosyl)imidazole-4-carboxamide + (6S)-5,6,7,8-tetrahydrofolate [RHEA:22192]

Sub-pathway: N(1)-(5-phospho-D-ribosyl)glycinamide from 5-phospho-alpha-D-ribose 1-diphosphate
Step 1 of 2: amidophosphoribosyltransferase (EC 2.4.2.14). Genes: purF (HGB48_07380, A0A846YT88)
  5-phospho-beta-D-ribosylamine + L-glutamate + diphosphate = 5-phospho-alpha-D-ribose 1-diphosphate + L-glutamine + H2O [RHEA:14905]
Step 2 of 2: phosphoribosylamine--glycine ligase (EC 6.3.4.13). Genes: purD (HGB48_24370, A0A846Z0R3)
  5-phospho-beta-D-ribosylamine + glycine + ATP = N(1)-(5-phospho-beta-D-ribosyl)glycinamide + ADP + phosphate + H(+) [RHEA:17453]

Sub-pathway: N(2)-formyl-N(1)-(5-phospho-D-ribosyl)glycinamide from N(1)-(5-phospho-D-ribosyl)glycinamide (10-formyl THF route)
Step 1 of 1: phosphoribosylglycinamide formyltransferase 1 (EC 2.1.2.2). Genes: purN (HGB48_18960, A0A846YZ27)
  N(1)-(5-phospho-beta-D-ribosyl)glycinamide + (6R)-10-formyltetrahydrofolate = N(2)-formyl-N(1)-(5-phospho-beta-D-ribosyl)glycinamide + (6S)-5,6,7,8-tetrahydrofolate + H(+) [RHEA:15053]

Sub-pathway: 5-amino-1-(5-phospho-D-ribosyl)imidazole from N(2)-formyl-N(1)-(5-phospho-D-ribosyl)glycinamide
Step 1 of 2: phosphoribosylformylglycinamidine synthase (EC 6.3.5.3). Genes: purS (HGB48_07330, A0A846YT78), purL (HGB48_07345, A0A846YXU4)
  N(2)-formyl-N(1)-(5-phospho-beta-D-ribosyl)glycinamide + L-glutamine + ATP + H2O = 2-formamido-N(1)-(5-O-phospho-beta-D-ribosyl)acetamidine + L-glutamate + ADP + phosphate + H(+) [RHEA:17129]
Step 1 of 2: phosphoribosylformylglycinamidine synthase (EC 6.3.5.3); glutaminase (EC 3.5.1.2). Genes: purQ (HGB48_07340, A0A846YTX2)
  N(2)-formyl-N(1)-(5-phospho-beta-D-ribosyl)glycinamide + L-glutamine + ATP + H2O = 2-formamido-N(1)-(5-O-phospho-beta-D-ribosyl)acetamidine + L-glutamate + ADP + phosphate + H(+) [RHEA:17129]
  L-glutamine + H2O = L-glutamate + NH4(+) [RHEA:15889]
Step 2 of 2: phosphoribosylformylglycinamidine cyclo-ligase (EC 6.3.3.1). Genes: purM (HGB48_07385, A0A846YRW4)
  2-formamido-N(1)-(5-O-phospho-beta-D-ribosyl)acetamidine + ATP = 5-amino-1-(5-phospho-beta-D-ribosyl)imidazole + ADP + phosphate + H(+) [RHEA:23032]

Sub-pathway: 5-amino-1-(5-phospho-D-ribosyl)imidazole-4-carboxylate from 5-amino-1-(5-phospho-D-ribosyl)imidazole (N5-CAIR route)
Step 1 of 2: 5-(carboxyamino)imidazole ribonucleotide synthase (EC 6.3.4.18). Genes: purK (HGB48_27035, A0A846Z6B5)
  5-amino-1-(5-phospho-beta-D-ribosyl)imidazole + hydrogencarbonate + ATP = 5-carboxyamino-1-(5-phospho-D-ribosyl)imidazole + ADP + phosphate + 2 H(+) [RHEA:19317]
Step 2 of 2: 5-(carboxyamino)imidazole ribonucleotide mutase (EC 5.4.99.18). Genes: purE (HGB48_27040, A0A846Z9N6)
  5-carboxyamino-1-(5-phospho-D-ribosyl)imidazole + H(+) = 5-amino-1-(5-phospho-D-ribosyl)imidazole-4-carboxylate [RHEA:13193]

Sub-pathway: 5-amino-1-(5-phospho-D-ribosyl)imidazole-4-carboxamide from 5-amino-1-(5-phospho-D-ribosyl)imidazole-4-carboxylate
Step 1 of 2: phosphoribosylaminoimidazolesuccinocarboxamide synthase (EC 6.3.2.6). Genes: purC (HGB48_17945, A0A846Z4C2)
  5-amino-1-(5-phospho-D-ribosyl)imidazole-4-carboxylate + L-aspartate + ATP = (2S)-2-[5-amino-1-(5-phospho-beta-D-ribosyl)imidazole-4-carboxamido]succinate + ADP + phosphate + 2 H(+) [RHEA:22628]
Step 2 of 2: adenylosuccinate lyase (EC 4.3.2.2). Genes: HGB48_24365 (A0A846Z1S6)
  (2S)-2-[5-amino-1-(5-phospho-beta-D-ribosyl)imidazole-4-carboxamido]succinate = 5-amino-1-(5-phospho-beta-D-ribosyl)imidazole-4-carboxamide + fumarate [RHEA:23920]
  N(6)-(1,2-dicarboxyethyl)-AMP = fumarate + AMP [RHEA:16853]

Sub-pathway: formate from 10-formyl-5,6,7,8-tetrahydrofolate
Step 1 of 1: formyltetrahydrofolate deformylase (EC 3.5.1.10). Genes: purU (HGB48_23310, A0A846Z9C7)
  (6R)-10-formyltetrahydrofolate + H2O = (6S)-5,6,7,8-tetrahydrofolate + formate + H(+) [RHEA:19833]
